# RNA processing > pre-mRNA splicing > spliceosome-associated non-snRNP MOS4-associated complex (MAC) > associated components > component ISY1/MAC8

Organism: Medicago truncatula
Source: MapMan bin assignment (PLAZA 5.0)

Genes assigned to this bin (1):
- Medtr5g095510

Identifier: 16.2.5.2.4
Parent bin: RNA processing > pre-mRNA splicing > spliceosome-associated non-snRNP MOS4-associated complex (MAC) > associated components
